Methylglyoxal degradation in secondary endosymbiont of Heteropsylla cubana

Class: Secondary metabolite metabolism. Proteins placed by automatic annotation (unreviewed entries).

Sub-pathway: (R)-lactate from methylglyoxal
Step 2 of 2: hydroxyacylglutathione hydrolase (EC 3.1.2.6). Genes: gloB (A35E_00313, J3YT63)
  an S-(2-hydroxyacyl)glutathione + H2O = a 2-hydroxy carboxylate + glutathione + H(+) [RHEA:21864]
